Pathway: Peroxisome - Halopiger xanaduensis
KEGG pathway hxa04146
Organism: Halopiger xanaduensis (Prokaryotes > Archaea > Methanobacteriota > Halopiger)
Derived from the reference map by orthology, which does not show that the pathway is active here.
Class: Cellular Processes > Transport and catabolism

Genes:
  Halxa_1750: Long-chain-fatty-acid--CoA ligase [K01897; EC 6.2.1.3]
  Halxa_0731: mevalonate kinase [K00869; EC 2.7.1.36]
  Halxa_3380: Serine--pyruvate transaminase [K00830; EC 2.6.1.44, 2.6.1.45, 2.6.1.51]
  Halxa_1851: isocitrate dehydrogenase, NADP-dependent [K00031; EC 1.1.1.42]
  Halxa_2978: Catalase [K03781; EC 1.11.1.6]
  Halxa_0611: Manganese/iron superoxide dismutase [K04564; EC 1.15.1.1]
  Halxa_0712: Manganese/iron superoxide dismutase [K04564; EC 1.15.1.1]
